Folate biosynthesis - Adhaeribacter radiodurans
KEGG pathway add00790
Organism: Adhaeribacter radiodurans (Prokaryotes > Bacteria > Bacteroidota > Adhaeribacter)
Genes are placed on KEGG's reference pathway by orthology. The organism may not use every step.
Class: Metabolism > Metabolism of cofactors and vitamins

Tetrahydrofolate biosynthesis, GTP => THF (module M00126, complete in this genome)
(1) GTP => Formamidopyrimidine nucleoside triphosphate. GTP + H2O <=> Formamidopyrimidine nucleoside triphosphate (R00428, EC 3.5.4.16). Catalysed by GTP cyclohydrolase IA: folE (HUW48_06100), folE (HUW48_09190).
(2) Formamidopyrimidine nucleoside triphosphate => 2,5-Diaminopyrimidine nucleoside triphosphate. Formamidopyrimidine nucleoside triphosphate + H2O <=> 2,5-Diaminopyrimidine nucleoside triphosphate + Formate (R05046, EC 3.5.4.16). Catalysed by GTP cyclohydrolase IA: folE.
(3) 2,5-Diaminopyrimidine nucleoside triphosphate <=> 2,5-Diamino-6-(5'-triphosphoryl-3',4'-trihydroxy-2'-oxopentyl)-amino-4-oxopyrimidine (R05048, EC 3.5.4.16). Catalysed by GTP cyclohydrolase IA: folE.
(4) 2,5-Diamino-6-(5'-triphosphoryl-3',4'-trihydroxy-2'-oxopentyl)-amino-4-oxopyrimidine => 7,8-Dihydroneopterin 3'-triphosphate. 7,8-Dihydroneopterin 3'-triphosphate + H2O <=> 2,5-Diamino-6-(5'-triphosphoryl-3',4'-trihydroxy-2'-oxopentyl)-amino-4-oxopyrimidine (R04639, EC 3.5.4.16). Catalysed by GTP cyclohydrolase IA: folE.
(5) 7,8-Dihydroneopterin 3'-triphosphate => Dihydroneopterin phosphate. Reaction R04638. No gene is listed for this step.
(6) Dihydroneopterin phosphate => 7,8-Dihydroneopterin. Reaction R04621. No gene is listed for this step.
Alternative to steps 5-6: 7,8-Dihydroneopterin 3'-triphosphate => 7,8-Dihydroneopterin. 7,8-Dihydroneopterin 3'-triphosphate + 3 H2O <=> 7,8-Dihydroneopterin + 3 Orthophosphate (R04620, EC 3.1.3.1). Catalysed by alkaline phosphatase D: HUW48_05590.
(7) 7,8-Dihydroneopterin => 6-(Hydroxymethyl)-7,8-dihydropterin. 7,8-Dihydroneopterin <=> Glycolaldehyde + 6-(Hydroxymethyl)-7,8-dihydropterin (R03504, EC 4.1.2.25). Catalysed by 7,8-dihydroneopterin aldolase/epimerase/oxygenase: folB (HUW48_12965).
(8) 6-(Hydroxymethyl)-7,8-dihydropterin => 6-Hydroxymethyl-7,8-dihydropterin diphosphate. ATP + 6-(Hydroxymethyl)-7,8-dihydropterin <=> AMP + 6-Hydroxymethyl-7,8-dihydropterin diphosphate (R03503, EC 2.7.6.3). Catalysed by 2-amino-4-hydroxy-6-hydroxymethyldihydropteridine diphosphokinase: folK (HUW48_17035).
(9) From the product of step 7: 6-(Hydroxymethyl)-7,8-dihydropterin => Dihydropteroate. 6-(Hydroxymethyl)-7,8-dihydropterin + 4-Aminobenzoate <=> Dihydropteroate + H2O (R03066, EC 2.5.1.15). Catalysed by dihydropteroate synthase: folP (HUW48_18280).
(10) From the product of step 8: 6-Hydroxymethyl-7,8-dihydropterin diphosphate => Dihydropteroate. 6-Hydroxymethyl-7,8-dihydropterin diphosphate + 4-Aminobenzoate <=> Diphosphate + Dihydropteroate (R03067, EC 2.5.1.15). Catalysed by dihydropteroate synthase: folP.
(11) Dihydropteroate => Dihydrofolate. ATP + Dihydropteroate + L-Glutamate <=> ADP + Orthophosphate + Dihydrofolate (R02237, EC 6.3.2.12, 6.3.2.17). Catalysed by dihydrofolate synthase / folylpolyglutamate synthase: HUW48_10420.
(12) Dihydrofolate <=> Tetrahydrofolate. Tetrahydrofolate + NAD+ <=> Dihydrofolate + NADH + H+ (R00936, EC 1.5.1.3). Catalysed by dihydrofolate reductase: HUW48_14615. Alternatively: Tetrahydrofolate + NADP+ <=> Dihydrofolate + NADPH + H+ (R00939, EC 1.5.1.3). Catalysed by dihydrofolate reductase: HUW48_14615.

PreQ1 biosynthesis, GTP => 7-Aminomethyl-7-deazaguanine (module M00988, partly present)
(1) GTP => Formamidopyrimidine nucleoside triphosphate. Reaction R00428 (folE), as in step 1 of module M00126.
(2) Formamidopyrimidine nucleoside triphosphate => 2,5-Diaminopyrimidine nucleoside triphosphate. Reaction R05046 (folE), as in step 2 of module M00126.
(3) 2,5-Diaminopyrimidine nucleoside triphosphate => 2,5-Diamino-6-(5'-triphosphoryl-3',4'-trihydroxy-2'-oxopentyl)-amino-4-oxopyrimidine. Reaction R05048 (folE), as in step 3 of module M00126.
(4) 2,5-Diamino-6-(5'-triphosphoryl-3',4'-trihydroxy-2'-oxopentyl)-amino-4-oxopyrimidine => 7,8-Dihydroneopterin 3'-triphosphate. Reaction R04639 (folE), as in step 4 of module M00126.
(5) 7,8-Dihydroneopterin 3'-triphosphate => 6-Carboxy-5,6,7,8-tetrahydropterin. 7,8-Dihydroneopterin 3'-triphosphate + H2O <=> 6-Carboxy-5,6,7,8-tetrahydropterin + Acetaldehyde + Triphosphate (R09959, EC 4.1.2.50). Catalysed by 6-pyruvoyltetrahydropterin/6-carboxytetrahydropterin synthase: HUW48_06105, HUW48_21130.
(6) 6-Carboxy-5,6,7,8-tetrahydropterin => 7-Carboxy-7-carbaguanine. 6-Carboxy-5,6,7,8-tetrahydropterin <=> 7-Carboxy-7-carbaguanine + Ammonia (R10002, EC 4.3.99.3). Catalysed by 7-carboxy-7-deazaguanine synthase: HUW48_15560.
(7) 7-Carboxy-7-carbaguanine => 7-Cyano-7-carbaguanine. Reaction R09978. No gene is listed for this step.
(8) 7-Cyano-7-carbaguanine => 7-Aminomethyl-7-carbaguanine. Reaction R07605. No gene is listed for this step.

Molybdenum cofactor biosynthesis, GTP => molybdenum cofactor (module M00880, partly present)
(1) GTP => (8S)-3',8-Cyclo-7,8-dihydroguanosine 5'-triphosphate. GTP + S-Adenosyl-L-methionine + Reduced acceptor <=> (8S)-3',8-Cyclo-7,8-dihydroguanosine 5'-triphosphate + 5'-Deoxyadenosine + L-Methionine + Acceptor (R09394, EC 4.1.99.22). Catalysed by GTP 3',8-cyclase: moaA (HUW48_03525).
(2) (8S)-3',8-Cyclo-7,8-dihydroguanosine 5'-triphosphate => Precursor Z. (8S)-3',8-Cyclo-7,8-dihydroguanosine 5'-triphosphate + H2O <=> Precursor Z + Diphosphate (R11372, EC 4.6.1.17). Catalysed by cyclic pyranopterin monophosphate synthase: moaC (HUW48_03505).
(3) Precursor Z => Molybdopterin. Precursor Z + 2 Thiocarboxy-[sulfur-carrier protein] <=> Molybdopterin + 2 Sulfur-carrier protein (R09395, EC 2.8.1.12). Catalysed by molybdopterin synthase catalytic subunit: HUW48_03515.
(4) Molybdopterin => Adenylated molybdopterin. Reaction R09726. No gene is listed for this step.
(5) Adenylated molybdopterin => Molybdoenzyme molybdenum cofactor. Adenylated molybdopterin + Molybdate <=> Molybdoenzyme molybdenum cofactor + AMP + H2O (R09735, EC 2.10.1.1). Catalysed by molybdopterin molybdotransferase: HUW48_03490.

Further reactions
GTP => 2,5-Diamino-6-(5-phospho-D-ribosylamino)pyrimidin-4(3H)-one. GTP + 4 H2O <=> Formate + 2,5-Diamino-6-(5-phospho-D-ribosylamino)pyrimidin-4(3H)-one + 2 Orthophosphate (R00425, EC 3.5.4.25). Catalysed by 3,4-dihydroxy 2-butanone 4-phosphate synthase / GTP cyclohydrolase II: HUW48_15645.
7,8-Dihydroneopterin 3'-triphosphate => 6-Pyruvoyltetrahydropterin. 7,8-Dihydroneopterin 3'-triphosphate <=> 6-Pyruvoyltetrahydropterin + Triphosphate (R04286, EC 4.2.3.12). Catalysed by 6-pyruvoyltetrahydropterin/6-carboxytetrahydropterin synthase: HUW48_06105, HUW48_21130.
7,8-Dihydroneopterin => 7,8-Dihydroxanthopterin. 7,8-Dihydroneopterin + Oxygen <=> 7,8-Dihydroxanthopterin + Formate + Glycolaldehyde (R11037, EC 1.13.11.81). Catalysed by 7,8-dihydroneopterin aldolase/epimerase/oxygenase: folB.
7,8-Dihydroneopterin <=> 7,8-Dihydromonapterin (R11073, EC 5.1.99.8). Catalysed by 7,8-dihydroneopterin aldolase/epimerase/oxygenase: folB.
Dihydrofolate <=> Folate. Dihydrofolate + NAD+ <=> Folate + NADH + H+ (R02235, EC 1.5.1.3). Catalysed by dihydrofolate reductase: HUW48_14615.
Folate => Tetrahydrofolate. Tetrahydrofolate + 2 NAD+ <=> Folate + 2 NADH + 2 H+ (R00937, EC 1.5.1.3). Catalysed by dihydrofolate reductase: HUW48_14615.
Tetrahydrofolate <=> THF-L-glutamate. ATP + Tetrahydrofolate + L-Glutamate <=> ADP + Orthophosphate + THF-L-glutamate (R00942, EC 6.3.2.17). Catalysed by dihydrofolate synthase / folylpolyglutamate synthase: HUW48_10420.
Folate => Tetrahydrofolate. Tetrahydrofolate + 2 NADP+ <=> Folate + 2 NADPH + 2 H+ (R00940, EC 1.5.1.3). Catalysed by dihydrofolate reductase: HUW48_14615.
Dihydrofolate <=> Folate. Dihydrofolate + NADP+ <=> Folate + NADPH + H+ (R02236, EC 1.5.1.3). Catalysed by dihydrofolate reductase: HUW48_14615.
4a-Hydroxytetrahydrobiopterin => Dihydrobiopterin. 4a-Hydroxytetrahydrobiopterin <=> Dihydrobiopterin + H2O (R04734, EC 4.2.1.96). Catalysed by 4a-hydroxytetrahydrobiopterin dehydratase: HUW48_24215.
7,8-Dihydrobiopterin => Tetrahydrobiopterin. Tetrahydrobiopterin + NADP+ <=> 7,8-Dihydrobiopterin + NADPH + H+ (R11765, EC 1.5.1.3). Catalysed by dihydrofolate reductase: HUW48_14615.
Molybdoenzyme molybdenum cofactor => Guanylyl molybdenum cofactor. Molybdoenzyme molybdenum cofactor + GTP <=> Guanylyl molybdenum cofactor + Diphosphate (R11581, EC 2.7.7.77). Catalysed by molybdenum cofactor guanylyltransferase: HUW48_03510.
Molybdoenzyme molybdenum cofactor => Cytidylyl molybdenum cofactor. Molybdoenzyme molybdenum cofactor + CTP <=> Cytidylyl molybdenum cofactor + Diphosphate (R11582, EC 2.7.7.76). Catalysed by molybdenum cofactor cytidylyltransferase: HUW48_16895.
Chorismate => 4-Amino-4-deoxychorismate. Chorismate + L-Glutamine <=> 4-Amino-4-deoxychorismate + L-Glutamate (R01716, EC 2.6.1.85). Catalysed by para-aminobenzoate synthetase component I: HUW48_09660.
4-Amino-4-deoxychorismate => 4-Aminobenzoate. 4-Amino-4-deoxychorismate <=> 4-Aminobenzoate + Pyruvate (R05553, EC 4.1.3.38). Catalysed by 4-amino-4-deoxychorismate lyase: HUW48_12105.
THF-polyglutamate <=> THF-polyglutamate. ATP + THF-polyglutamate(n) + L-Glutamate <=> ADP + Orthophosphate + THF-polyglutamate(n+1) (R04241, EC 6.3.2.17). Catalysed by dihydrofolate synthase / folylpolyglutamate synthase: HUW48_10420.

Modules complete in this genome
Tetrahydrofolate biosynthesis, GTP => THF (M00126)
